EMBL GEMs Kitasatospora azatica KCTC 9699: Membrane Metabolism
Organism: Kitasatospora azatica KCTC 9699
13 reactions and 6 genes.
The model file names no subsystems; reactions are grouped by the subsystem or pathway that their identifiers have in BiGG, VMH, KEGG or MetaCyc, so a group may be only a fragment of its pathway.

1. FASm220
   3 H+ + (S)-Methylmalonyl-CoA + 2 NADPH + Arachidic acid -> CO2 + CoA + H2O + 2 NADP+ + Methyl behenic acid  (cytosol)
   Genes: WP_083976283.1

2. FASm240
   3 H+ + (S)-Methylmalonyl-CoA + 2 NADPH + Methyl behenic acid -> CO2 + CoA + H2O + 2 NADP+ + Dimethyl lignoceric acid  (cytosol)
   Genes: WP_083976283.1

3. FASm260
   3 H+ + (S)-Methylmalonyl-CoA + 2 NADPH + Dimethyl lignoceric acid -> CO2 + CoA + H2O + 2 NADP+ + Tri-methyl hexacosanoate  (cytosol)
   Genes: WP_083976283.1

4. FASm280
   3 H+ + (S)-Methylmalonyl-CoA + 2 NADPH + Tri-methyl hexacosanoate -> CO2 + CoA + H2O + 2 NADP+ + Tetra-methyl octacosanoate  (cytosol)
   Genes: WP_083976283.1

5. PDIMAS
   2 H+ + 2 Tetra-methyl octacosanoate + Phthiocerol A -> 2 H2O + Phthiocerol dimycocerosate A (Mtb)  (cytosol)
   Genes: WP_083976297.1

6. GGLUCT2
   5 L Glutamyl L alanine -> L-Alanine + 5-Oxoproline  (cytosol)

7. ARACHTA
   Acyl carrier protein + Arachidyl coenzyme A <-> CoA + Eicosanoyl-ACP (n-C20:0)  (cytosol)

8. PREPTHS
   14 H+ + 2 Malonyl-CoA + 2 (S)-Methylmalonyl-CoA + 10 NADPH + Eicosanoyl-ACP (n-C20:0) -> 2 CO2 + 4 CoA + 5 H2O + 10 NADP+ + Phthiocerol precursor bound ACP  (cytosol)
   Genes: WP_035840051.1 and WP_035847385.1 and WP_035851485.1

9. PREPHACPH
   H2O + Phthiocerol precursor bound ACP -> Acyl carrier protein + H+ + Phthiocerol precursor  (cytosol)
   Genes: WP_035845798.1

10. PREPTTA
   Acyl carrier protein + Phthiocerol precursor bound coenzyme A <-> CoA + Phthiocerol precursor bound ACP  (cytosol)

11. FACOALPREPH
   ATP + CoA + Phthiocerol precursor -> AMP + Diphosphate + Phthiocerol precursor bound coenzyme A  (cytosol)
   Genes: WP_083976297.1

12. PHTHDLS
   H+ + Phthiocerol precursor -> CO2 + Phthiodolone  (cytosol)

13. PHTHS
   S-Adenosyl-L-methionine + NADPH + Phthiodolone -> S-Adenosyl-L-homocysteine + NADP+ + Phthiocerol A  (cytosol)

Genes: WP_083976297.1, WP_083976283.1, WP_035845798.1, WP_035840051.1, WP_035847385.1, WP_035851485.1